Clusters of the STRING functional association network
Organism: Acinetobacter tjernbergiae

Mixed, incl. Lipooligosaccharide metabolic process, and Membrane assembly: bamD; bamE; F990_01875; lpxC; F990_01538; F990_01539; kdsA; lptD; lpxK; kdsB; bamA; lpxD; fabZ; lpxA; lpxB; F990_01061; F990_01636; F990_00696; lpxH; F990_03510; lptE; lpxL; bamB; F990_00823; F990_00216; lolD; F990_00213; pal; tolB; F990_00863; tolR; tolQ; F990_00866; F990_00867; F990_00870; F990_00871; F990_00872; F990_00873; F990_00874; F990_00967; F990_00968; F990_00969; lptA; F990_00971; lolA
Lipooligosaccharide metabolic process, and Membrane assembly: bamD; bamE; F990_01875; lpxC; F990_01538; F990_01539; kdsA; lptD; lpxK; kdsB; bamA; lpxD; fabZ; lpxA; lpxB; F990_01061; F990_01636; lpxH; F990_03510; lptE; lpxL; bamB; F990_00823; F990_00216; lolD; F990_00213; F990_00967; F990_00968; F990_00969; lptA; F990_00971; lolA
Lipooligosaccharide metabolic process, and Membrane assembly: bamD; bamE; F990_01875; lpxC; F990_01538; F990_01539; kdsA; lptD; lpxK; kdsB; bamA; lpxD; fabZ; lpxA; lpxB; F990_01636; lpxH; lptE; lpxL; bamB; F990_00823; F990_00213; F990_00967; F990_00968; F990_00969; lptA; F990_00971
Lipid A biosynthesis, and Lipopolysaccharide biosynthesis: F990_01875; lpxC; kdsA; lpxK; kdsB; lpxD; fabZ; lpxA; lpxB; lpxH; F990_00967; F990_00968
Lipid A biosynthesis: lpxC; lpxD; fabZ; lpxA; lpxB; lpxH
Lipopolysaccharide biosynthesis, and SIS domain: F990_01875; kdsA; lpxK; kdsB; F990_00967; F990_00968
Membrane assembly, and Permease LptG/LptF-related: bamD; bamE; F990_01538; F990_01539; lptD; bamA; F990_01636; lptE; bamB; F990_00969; lptA; F990_00971
Lipopolysaccharide transport: F990_01538; F990_01539; F990_00969; lptA; F990_00971
Protein insertion into membrane: bamD; bamE; bamA; F990_01636; bamB
Lipoprotein localization: F990_01061; F990_03510; F990_00216; lolD; lolA
Mixed, incl. Cell cycle, and dGTP catabolic process: F990_00696; pal; tolB; F990_00863; tolR; tolQ; F990_00866; F990_00867; F990_00870; F990_00871; F990_00872; F990_00873; F990_00874
Mixed, incl. Protein import, and Outer membrane protein, OmpA-like, conserved site: pal; tolB; F990_00863; tolR; tolQ; F990_00866
Mixed, incl. dGTP catabolic process, and Ribbon-helix-helix: F990_00870; F990_00871; F990_00872; F990_00873; F990_00874
Mixed, incl. Isoprenoid biosynthetic process, and Methylthiotransferase: ispF; ispD; F990_01162; ntrC; F990_01160; rimO; pyrH; frr; uppS; F990_01155; dxr; F990_01153; F990_01151; dxs; ispH; ispG; F990_00043; F990_00010
Mixed, incl. Methylthiotransferase, and Protein stabilization: F990_01162; ntrC; F990_01160; rimO; pyrH; frr; uppS; F990_01155; F990_01153; F990_01151
Mixed, incl. De novo CTP biosynthetic process, and CDP-diacylglycerol metabolic process: pyrH; frr; uppS; F990_01155; F990_01153
Isoprene biosynthesis: ispF; ispD; dxr; dxs; ispH; ispG
Mixed, incl. TonB-dependent receptor-like, beta-barrel domain superfamily, and Protein transport: F990_03408; F990_02574; F990_02575; F990_02576; F990_01720; F990_01555; F990_01395; F990_01170; F990_01169; F990_01111; F990_01110; F990_01109; F990_01108; F990_01066; F990_01065; F990_01064; F990_01063; F990_02984; F990_02985; F990_02987; F990_02988; F990_02992; F990_02993; F990_02848; F990_02845; F990_02844; F990_02843; F990_02813; F990_00397; F990_02482; F990_00533; F990_00470; F990_01375; F990_01373; F990_01786; F990_01785; F990_01784; F990_01775; F990_01774; F990_00827; F990_00847; F990_02520; F990_02085; F990_00152; F990_00151; F990_00150; F990_00018
Mixed, incl. TonB-dependent receptor-like, beta-barrel domain superfamily, and Protein transport: F990_03408; F990_02574; F990_02575; F990_02576; F990_01720; F990_01555; F990_01170; F990_01169; F990_01066; F990_01065; F990_01064; F990_01063; F990_02984; F990_02985; F990_02987; F990_02988; F990_02992; F990_02993; F990_02848; F990_02845; F990_02844; F990_02843; F990_02813; F990_00397; F990_02482; F990_00533; F990_00470; F990_01375; F990_01373; F990_01786; F990_01785; F990_01784; F990_01775; F990_01774; F990_00827; F990_00847; F990_02520; F990_02085; F990_00152; F990_00151; F990_00150; F990_00018
TonB-dependent receptor-like, beta-barrel domain superfamily, and Protein transport: F990_03408; F990_02574; F990_02575; F990_02576; F990_01720; F990_01555; F990_01170; F990_01169; F990_01063; F990_02984; F990_02985; F990_02987; F990_02988; F990_02992; F990_02993; F990_02848; F990_02845; F990_02844; F990_02843; F990_00397; F990_02482; F990_00533; F990_01786; F990_01785; F990_01784; F990_01775; F990_01774; F990_00847; F990_00152; F990_00151; F990_00150
TonB-dependent receptor-like, beta-barrel domain superfamily, and Protein transport: F990_03408; F990_01720; F990_01555; F990_01170; F990_01169; F990_01063; F990_02984; F990_02985; F990_02987; F990_02988; F990_02992; F990_02993; F990_02848; F990_00397; F990_00533; F990_01786; F990_01785; F990_01784; F990_01775; F990_01774; F990_00847; F990_00152; F990_00151; F990_00150
TonB-dependent receptor-like, beta-barrel domain superfamily, and Energy transducer activity: F990_01720; F990_01555; F990_01170; F990_01169; F990_01063; F990_02984; F990_02985; F990_02848; F990_00397; F990_01786; F990_01785; F990_01784; F990_01775; F990_01774; F990_00847; F990_00152; F990_00151; F990_00150
Energy transducer activity, and TonB dependent receptor: F990_01170; F990_01169; F990_01063; F990_02848; F990_00397; F990_01786; F990_01785; F990_01784; F990_01775; F990_00847
TonB dependent receptor: F990_01063; F990_02848; F990_00397; F990_01786; F990_00847
Signaling receptor activity, and Transcription corepressor activity: F990_01720; F990_02984; F990_02985; F990_00152; F990_00151; F990_00150
Mixed, incl. TonB-dependent siderophore receptor, and ApbE family: F990_02574; F990_02575; F990_02576; F990_02845; F990_02844; F990_02843; F990_02482
Mixed, incl. ER-Phagosome pathway, and Acyl-CoA thioesterase: F990_02813; F990_00470; F990_01375; F990_01373; F990_00827; F990_02520; F990_02085; F990_00018
Mixed, incl. PepSY-associated TM region, and Protein-tyrosine phosphatase-like: F990_01395; F990_01111; F990_01110; F990_01109; F990_01108
Mixed, incl. Pilus organization, and Type II/IV secretion system protein: F990_02156; F990_02158; F990_02024; F990_02684; F990_02685; F990_02726; F990_02727; F990_02728; F990_02729; F990_02730; F990_02733; F990_02740; F990_02741; F990_02742; F990_02751; F990_02752; F990_02753; F990_02754; F990_02755; F990_02756; F990_02757; F990_03128; F990_03130; F990_03131; F990_03132; F990_03133; F990_03134; F990_03136; F990_03137; F990_00343; F990_00344; def; F990_00346; F990_00477; F990_01361; F990_01360; F990_01359; F990_01317; F990_01316; F990_02519; F990_02540
Mixed, incl. Pilus organization, and Type II/IV secretion system protein: F990_02158; F990_02024; F990_02684; F990_02685; F990_02726; F990_02727; F990_02728; F990_02729; F990_02730; F990_02733; F990_02740; F990_02741; F990_02742; F990_02751; F990_02752; F990_02753; F990_02754; F990_02755; F990_02756; F990_02757; F990_03128; F990_03130; F990_03131; F990_03132; F990_03133; F990_03134; F990_03136; F990_03137; F990_00477; F990_01361; F990_01360; F990_01359; F990_01317; F990_01316; F990_02519
Pilus organization, and Type II/IV secretion system protein: F990_02158; F990_02024; F990_02684; F990_02685; F990_02726; F990_02727; F990_02728; F990_02729; F990_02730; F990_02733; F990_02740; F990_02751; F990_02752; F990_02753; F990_02754; F990_02755; F990_02756; F990_02757; F990_00477; F990_01361; F990_01360; F990_01359; F990_01317; F990_01316; F990_02519
Pilus assembly, and Type II transport protein GspH: F990_02726; F990_02727; F990_02728; F990_02729; F990_02730; F990_02733; F990_02751; F990_02752; F990_02753; F990_02754; F990_02755; F990_02756; F990_02757; F990_02519
Pilus assembly: F990_02752; F990_02753; F990_02754; F990_02755; F990_02757
Type IV pilus: F990_02726; F990_02727; F990_02728; F990_02729; F990_02730
Type II/IV secretion system protein, and GspF/PilC family: F990_02024; F990_02684; F990_02685; F990_02740; F990_00477; F990_01361; F990_01360; F990_01359; F990_01317; F990_01316
Type II/IV secretion system protein, and GspF/PilC family: F990_02684; F990_02685; F990_01361; F990_01360; F990_01359
Mixed, incl. Transglutaminase-like, and Monocarboxylic acid transmembrane transporter activity: F990_03130; F990_03131; F990_03132; F990_03133; F990_03134
Mixed, incl. Peptide deformylase, and tryptophan-tRNA ligase activity: F990_02156; F990_00343; F990_00344; def; F990_00346; F990_02540
Mixed, incl. Pilin-like, and Peptidoglycan turnover: F990_01396; F990_01397; F990_01398; F990_01399; F990_01400; F990_01401; F990_01402; ung; F990_01405; tadA; F990_01407; F990_01411; surA; F990_01175; F990_01174; rsmG; F990_01172; F990_01171; msbA; F990_01164
Mixed, incl. Pilin-like, and PilZ domain: F990_01396; F990_01397; F990_01398; F990_01399; F990_01400; F990_01401; F990_01402; ung; F990_01405; tadA; F990_01407
